Sphingolipid metabolism in Phanerochaete carnosa HHB-10118-sp

Class: Lipid metabolism. Proteins placed by automatic annotation (unreviewed entries).

Member: sphingolipid 4-desaturase (EC 1.14.19.17). Genes: PHACADRAFT_253646 (K5VY36)
  an N-acylsphinganine + 2 Fe(II)-[cytochrome b5] + O2 + 2 H(+) = an N-acylsphing-4-enine + 2 Fe(III)-[cytochrome b5] + 2 H2O [RHEA:46544]
Other members. Genes: PHACADRAFT_190252 (K5VDQ4), PHACADRAFT_247835 (K5WPF7), PHACADRAFT_247499 (K5XDK9)
